Organism: Zostera marina
Source: MapMan bin assignment (PLAZA 5.0)

Genes assigned to this bin (1):
- Zosma01g09210

MapMan bin: Protein translocation > nucleus > nucleocytoplasmic transport > nuclear pore complex (NPC) > outer ring > scaffold nucleoporin (SEH1)
Identifier: 23.5.1.1.1.7
Parent bin: Protein translocation > nucleus > nucleocytoplasmic transport > nuclear pore complex (NPC) > outer ring
